Regulon: Kalax.0705s0003 targets
Species: Kalanchoe marnieriana
Database: PlantRegMap
Method: promoter scan with the factor's binding motif, no further support

Genes with the motif in their promoter (575):
Kalax.0001s0051, Kalax.0001s0237, Kalax.0001s0262, Kalax.0002s0002, Kalax.0002s0023, Kalax.0002s0115, Kalax.0002s0296, Kalax.0002s0312, Kalax.0003s0105, Kalax.0004s0076, Kalax.0005s0069, Kalax.0005s0073, Kalax.0005s0113, Kalax.0005s0126, Kalax.0005s0139, Kalax.0005s0194, Kalax.0005s0274, Kalax.0006s0064, Kalax.0006s0236, Kalax.0007s0048, Kalax.0007s0069, Kalax.0007s0130, Kalax.0008s0030, Kalax.0008s0168, Kalax.0009s0086,
Kalax.0009s0155, Kalax.0009s0183, Kalax.0010s0009, Kalax.0010s0027, Kalax.0010s0174, Kalax.0010s0234, Kalax.0011s0084, Kalax.0011s0129, Kalax.0011s0144, Kalax.0011s0168, Kalax.0011s0204, Kalax.0012s0062, Kalax.0012s0124, Kalax.0012s0213, Kalax.0012s0220, Kalax.0012s0237, Kalax.0012s0238, Kalax.0013s0081, Kalax.0013s0117, Kalax.0014s0099, Kalax.0015s0012, Kalax.0015s0035, Kalax.0015s0087, Kalax.0015s0175, Kalax.0015s0176,
Kalax.0015s0195, Kalax.0016s0173, Kalax.0016s0213, Kalax.0017s0086, Kalax.0017s0146, Kalax.0018s0037, Kalax.0018s0054, Kalax.0018s0109, Kalax.0019s0003, Kalax.0019s0039, Kalax.0019s0091, Kalax.0020s0014, Kalax.0021s0059, Kalax.0021s0119, Kalax.0022s0039, Kalax.0022s0075, Kalax.0022s0143, Kalax.0022s0169, Kalax.0023s0056, Kalax.0024s0002, Kalax.0024s0120, Kalax.0024s0160, Kalax.0025s0045, Kalax.0025s0115, Kalax.0026s0007,
Kalax.0026s0073, Kalax.0026s0138, Kalax.0026s0174, Kalax.0027s0101, Kalax.0027s0133, Kalax.0027s0157, Kalax.0028s0032, Kalax.0028s0094, Kalax.0028s0118, Kalax.0028s0119, Kalax.0029s0040, Kalax.0029s0088, Kalax.0029s0113, Kalax.0030s0008, Kalax.0030s0101, Kalax.0031s0095, Kalax.0031s0114, Kalax.0031s0119, Kalax.0031s0143, Kalax.0032s0169, Kalax.0033s0007, Kalax.0033s0019, Kalax.0033s0058, Kalax.0033s0103, Kalax.0035s0074,
Kalax.0035s0083, Kalax.0036s0068, Kalax.0036s0110, Kalax.0036s0122, Kalax.0037s0035, Kalax.0037s0107, Kalax.0037s0149, Kalax.0038s0100, Kalax.0038s0142, Kalax.0039s0014, Kalax.0039s0022, Kalax.0039s0105, Kalax.0041s0096, Kalax.0041s0121, Kalax.0041s0122, Kalax.0042s0027, Kalax.0042s0029, Kalax.0042s0056, Kalax.0042s0104, Kalax.0042s0132, Kalax.0042s0148, Kalax.0043s0009, Kalax.0044s0009, Kalax.0044s0014, Kalax.0044s0020,
Kalax.0044s0105, Kalax.0044s0107, Kalax.0044s0128, Kalax.0044s0158, Kalax.0046s0105, Kalax.0047s0113, Kalax.0048s0090, Kalax.0048s0102, Kalax.0048s0108, Kalax.0048s0127, Kalax.0049s0005, Kalax.0049s0007, Kalax.0052s0026, Kalax.0052s0062, Kalax.0052s0116, Kalax.0053s0019, Kalax.0054s0074, Kalax.0055s0035, Kalax.0055s0079, Kalax.0056s0029, Kalax.0056s0077, Kalax.0057s0011, Kalax.0058s0039, Kalax.0058s0091, Kalax.0059s0010,
Kalax.0059s0038, Kalax.0059s0039, Kalax.0061s0022, Kalax.0061s0043, Kalax.0061s0054, Kalax.0061s0068, Kalax.0061s0087, Kalax.0061s0116, Kalax.0061s0125, Kalax.0063s0004, Kalax.0064s0058, Kalax.0065s0115, Kalax.0066s0035, Kalax.0067s0112, Kalax.0068s0012, Kalax.0068s0017, Kalax.0069s0043, Kalax.0070s0054, Kalax.0070s0072, Kalax.0071s0042, Kalax.0071s0048, Kalax.0073s0008, Kalax.0073s0032, Kalax.0073s0088, Kalax.0075s0048,
Kalax.0076s0003, Kalax.0076s0017, Kalax.0077s0033, Kalax.0077s0045, Kalax.0079s0072, Kalax.0079s0075, Kalax.0081s0070, Kalax.0085s0037, Kalax.0085s0102, Kalax.0087s0043, Kalax.0087s0076, Kalax.0092s0006, Kalax.0093s0018, Kalax.0093s0067, Kalax.0094s0014, Kalax.0095s0078, Kalax.0097s0081, Kalax.0097s0099, Kalax.0097s0103, Kalax.0101s0029, Kalax.0101s0044, Kalax.0102s0062, Kalax.0103s0032, Kalax.0103s0095, Kalax.0104s0050,
Kalax.0104s0080, Kalax.0105s0012, Kalax.0105s0081, Kalax.0106s0009, Kalax.0107s0083, Kalax.0108s0073, Kalax.0109s0084, Kalax.0109s0102, Kalax.0110s0066, Kalax.0110s0073, Kalax.0111s0020, Kalax.0114s0039, Kalax.0114s0089, Kalax.0115s0093, Kalax.0117s0018, Kalax.0118s0022, Kalax.0118s0065, Kalax.0118s0067, Kalax.0119s0006, Kalax.0119s0050, Kalax.0120s0039, Kalax.0121s0051, Kalax.0123s0036, Kalax.0124s0062, Kalax.0125s0010,
Kalax.0125s0046, Kalax.0127s0017, Kalax.0127s0047, Kalax.0128s0009, Kalax.0129s0059, Kalax.0131s0078, Kalax.0132s0050, Kalax.0133s0015, Kalax.0134s0030, Kalax.0135s0078, Kalax.0136s0079, Kalax.0137s0048, Kalax.0137s0054, Kalax.0140s0008, Kalax.0142s0071, Kalax.0142s0080, Kalax.0144s0069, Kalax.0146s0063, Kalax.0150s0004, Kalax.0152s0067, Kalax.0156s0001, Kalax.0156s0003, Kalax.0156s0004, Kalax.0157s0017, Kalax.0158s0008,
Kalax.0162s0002, Kalax.0162s0028, Kalax.0162s0033, Kalax.0163s0015, Kalax.0163s0036, Kalax.0164s0037, Kalax.0166s0058, Kalax.0169s0029, Kalax.0177s0064, Kalax.0179s0074, Kalax.0180s0007, Kalax.0180s0014, Kalax.0181s0022, Kalax.0181s0042, Kalax.0182s0015, Kalax.0182s0026, Kalax.0190s0062, Kalax.0191s0006, Kalax.0191s0045, Kalax.0191s0055, Kalax.0192s0025, Kalax.0196s0095, Kalax.0200s0013, Kalax.0201s0021, Kalax.0203s0044,
Kalax.0206s0001, Kalax.0206s0004, Kalax.0206s0068, Kalax.0207s0024, Kalax.0207s0027, Kalax.0208s0011, Kalax.0210s0074, Kalax.0217s0037, Kalax.0217s0046, Kalax.0218s0071, Kalax.0220s0037, Kalax.0228s0027, Kalax.0230s0018, Kalax.0231s0003, Kalax.0234s0043, Kalax.0235s0005, Kalax.0237s0013, Kalax.0237s0023, Kalax.0239s0035, Kalax.0241s0013, Kalax.0242s0018, Kalax.0244s0033, Kalax.0244s0048, Kalax.0246s0018, Kalax.0247s0040,
Kalax.0248s0001, Kalax.0248s0024, Kalax.0249s0033, Kalax.0251s0010, Kalax.0260s0040, Kalax.0264s0003, Kalax.0264s0025, Kalax.0267s0014, Kalax.0268s0021, Kalax.0271s0023, Kalax.0280s0039, Kalax.0281s0002, Kalax.0284s0023, Kalax.0284s0033, Kalax.0284s0035, Kalax.0285s0004, Kalax.0286s0013, Kalax.0287s0019, Kalax.0287s0030, Kalax.0289s0008, Kalax.0289s0010, Kalax.0290s0044, Kalax.0294s0018, Kalax.0294s0031, Kalax.0295s0024,
Kalax.0296s0043, Kalax.0297s0021, Kalax.0297s0032, Kalax.0301s0006, Kalax.0301s0015, Kalax.0302s0019, Kalax.0303s0016, Kalax.0304s0016, Kalax.0306s0013, Kalax.0307s0034, Kalax.0309s0009, Kalax.0309s0040, Kalax.0310s0063, Kalax.0310s0064, Kalax.0311s0003, Kalax.0311s0033, Kalax.0311s0035, Kalax.0313s0026, Kalax.0314s0040, Kalax.0316s0032, Kalax.0319s0013, Kalax.0322s0038, Kalax.0323s0015, Kalax.0328s0009, Kalax.0328s0013,
Kalax.0328s0032, Kalax.0333s0032, Kalax.0333s0033, Kalax.0334s0003, Kalax.0334s0011, Kalax.0337s0027, Kalax.0341s0021, Kalax.0347s0024, Kalax.0348s0034, Kalax.0351s0024, Kalax.0353s0022, Kalax.0356s0005, Kalax.0360s0024, Kalax.0360s0058, Kalax.0363s0042, Kalax.0369s0001, Kalax.0370s0002, Kalax.0371s0039, Kalax.0372s0034, Kalax.0374s0023, Kalax.0375s0046, Kalax.0378s0005, Kalax.0380s0036, Kalax.0381s0014, Kalax.0386s0006,
Kalax.0387s0008, Kalax.0387s0042, Kalax.0387s0043, Kalax.0388s0003, Kalax.0389s0006, Kalax.0389s0031, Kalax.0390s0018, Kalax.0393s0035, Kalax.0393s0036, Kalax.0394s0014, Kalax.0400s0015, Kalax.0402s0018, Kalax.0402s0026, Kalax.0405s0010, Kalax.0406s0023, Kalax.0407s0003, Kalax.0407s0029, Kalax.0408s0014, Kalax.0412s0023, Kalax.0413s0028, Kalax.0414s0015, Kalax.0414s0016, Kalax.0415s0005, Kalax.0416s0030, Kalax.0417s0012,
Kalax.0417s0018, Kalax.0421s0009, Kalax.0421s0012, Kalax.0423s0005, Kalax.0423s0014, Kalax.0423s0025, Kalax.0426s0010, Kalax.0427s0017, Kalax.0430s0006, Kalax.0432s0004, Kalax.0432s0028, Kalax.0437s0008, Kalax.0437s0020, Kalax.0441s0027, Kalax.0443s0017, Kalax.0453s0020, Kalax.0456s0006, Kalax.0461s0013, Kalax.0465s0021, Kalax.0468s0012, Kalax.0469s0007, Kalax.0469s0009, Kalax.0469s0010, Kalax.0472s0024, Kalax.0472s0025,
Kalax.0476s0041, Kalax.0478s0008, Kalax.0482s0030, Kalax.0483s0008, Kalax.0484s0008, Kalax.0484s0014, Kalax.0487s0006, Kalax.0490s0025, Kalax.0490s0031, Kalax.0493s0052, Kalax.0498s0015, Kalax.0507s0018, Kalax.0509s0003, Kalax.0510s0018, Kalax.0511s0018, Kalax.0515s0013, Kalax.0522s0028, Kalax.0527s0033, Kalax.0529s0024, Kalax.0533s0008, Kalax.0539s0017, Kalax.0539s0021, Kalax.0541s0027, Kalax.0541s0029, Kalax.0541s0032,
Kalax.0542s0001, Kalax.0543s0010, Kalax.0544s0002, Kalax.0544s0034, Kalax.0545s0010, Kalax.0551s0019, Kalax.0552s0001, Kalax.0559s0012, Kalax.0559s0020, Kalax.0572s0021, Kalax.0580s0011, Kalax.0582s0020, Kalax.0589s0003, Kalax.0590s0010, Kalax.0592s0003, Kalax.0596s0010, Kalax.0599s0011, Kalax.0599s0016, Kalax.0600s0022, Kalax.0604s0018, Kalax.0610s0012, Kalax.0616s0005, Kalax.0622s0009, Kalax.0625s0007, Kalax.0636s0020,
Kalax.0646s0003, Kalax.0649s0020, Kalax.0654s0008, Kalax.0658s0007, Kalax.0660s0028, Kalax.0665s0013, Kalax.0670s0007, Kalax.0670s0011, Kalax.0677s0022, Kalax.0681s0005, Kalax.0683s0021, Kalax.0685s0017, Kalax.0698s0003, Kalax.0704s0009, Kalax.0710s0024, Kalax.0711s0027, Kalax.0713s0002, Kalax.0719s0007, Kalax.0722s0013, Kalax.0727s0015, Kalax.0729s0018, Kalax.0735s0012, Kalax.0739s0022, Kalax.0743s0005, Kalax.0743s0006,
Kalax.0759s0002, Kalax.0767s0022, Kalax.0773s0002, Kalax.0773s0004, Kalax.0777s0005, Kalax.0783s0006, Kalax.0789s0009, Kalax.0790s0001, Kalax.0808s0010, Kalax.0812s0011, Kalax.0815s0011, Kalax.0816s0002, Kalax.0818s0010, Kalax.0829s0003, Kalax.0850s0002, Kalax.0854s0009, Kalax.0865s0011, Kalax.0898s0005, Kalax.0903s0010, Kalax.0912s0007, Kalax.0918s0012, Kalax.0924s0002, Kalax.0943s0009, Kalax.0953s0009, Kalax.0982s0005,
Kalax.0984s0004, Kalax.1015s0003, Kalax.1026s0004, Kalax.1033s0004, Kalax.1043s0002, Kalax.1051s0008, Kalax.1068s0015, Kalax.1073s0006, Kalax.1082s0006, Kalax.1086s0005, Kalax.1120s0001, Kalax.1125s0003, Kalax.1129s0011, Kalax.1132s0006, Kalax.1140s0009, Kalax.1153s0018, Kalax.1155s0002, Kalax.1186s0009, Kalax.1201s0002, Kalax.1229s0004, Kalax.1238s0001, Kalax.1246s0001, Kalax.1248s0005, Kalax.1258s0004, Kalax.1258s0005,
Kalax.1259s0002, Kalax.1302s0011, Kalax.1323s0003, Kalax.1350s0003, Kalax.1351s0007, Kalax.1353s0002, Kalax.1378s0005, Kalax.1415s0003, Kalax.1443s0007, Kalax.1445s0001, Kalax.1450s0001, Kalax.1472s0006, Kalax.1487s0005, Kalax.1518s0004, Kalax.1521s0001, Kalax.1562s0001, Kalax.1573s0001, Kalax.1806s0001, Kalax.1820s0001, Kalax.1884s0003, Kalax.1935s0001, Kalax.2051s0001, Kalax.2081s0001, Kalax.2259s0001, Kalax.2772s0001
